EMBL GEMs Caldicellulosiruptor saccharolyticus DSM 8903: Glutamate metabolism
Organism: Caldicellulosiruptor saccharolyticus DSM 8903
3 reactions and 7 genes.
The model file names no subsystems; reactions are grouped by the subsystem or pathway that their identifiers have in BiGG, VMH, KEGG or MetaCyc, so a group may be only a fragment of its pathway.

1. Glutamine synthetase (GLNS), EC 6.3.1.2
   ATP + L-Glutamate + Ammonium → ADP + L-Glutamine + H+ + Phosphate  (cytosol)
   Genes: WP_011916750.1

2. Glutamate synthase  NADH2 (GLUSx), EC 1.4.1.14
   2-Oxoglutarate + L-Glutamine + H+ + NADH → 2 L-Glutamate + NAD+  (cytosol)
   Genes: WP_011916127.1 and WP_011916128.1 and WP_011916129.1 and WP_011916150.1 and WP_011916151.1

3. Glutamate synthase (NADPH) (GLUSy), EC 1.4.1.13
   2-Oxoglutarate + L-Glutamine + H+ + NADPH → 2 L-Glutamate + NADP+  (cytosol)
   Genes: WP_011916151.1 and WP_011916192.1

Genes: WP_011916750.1, WP_011916127.1, WP_011916128.1, WP_011916129.1, WP_011916150.1, WP_011916151.1, WP_011916192.1